Organism: Oryza sativa Indica Group
Source: PlantRegMap (part 8 of 9)
Method: promoter scan with the factor's binding motif, no further support

Genes with the motif in their promoter, continued:
BGIOSGA030411, BGIOSGA030414, BGIOSGA030416, BGIOSGA030417, BGIOSGA030424, BGIOSGA030430, BGIOSGA030432, BGIOSGA030434, BGIOSGA030435, BGIOSGA030436, BGIOSGA030438, BGIOSGA030441, BGIOSGA030445, BGIOSGA030446, BGIOSGA030448, BGIOSGA030453, BGIOSGA030455, BGIOSGA030458, BGIOSGA030461, BGIOSGA030465, BGIOSGA030466, BGIOSGA030467, BGIOSGA030468, BGIOSGA030470, BGIOSGA030472,
BGIOSGA030476, BGIOSGA030480, BGIOSGA030484, BGIOSGA030489, BGIOSGA030492, BGIOSGA030494, BGIOSGA030495, BGIOSGA030496, BGIOSGA030506, BGIOSGA030508, BGIOSGA030510, BGIOSGA030513, BGIOSGA030514, BGIOSGA030515, BGIOSGA030517, BGIOSGA030518, BGIOSGA030520, BGIOSGA030523, BGIOSGA030525, BGIOSGA030526, BGIOSGA030528, BGIOSGA030529, BGIOSGA030532, BGIOSGA030533, BGIOSGA030534,
BGIOSGA030541, BGIOSGA030542, BGIOSGA030543, BGIOSGA030544, BGIOSGA030545, BGIOSGA030546, BGIOSGA030547, BGIOSGA030550, BGIOSGA030552, BGIOSGA030553, BGIOSGA030557, BGIOSGA030559, BGIOSGA030561, BGIOSGA030568, BGIOSGA030573, BGIOSGA030578, BGIOSGA030584, BGIOSGA030587, BGIOSGA030588, BGIOSGA030589, BGIOSGA030590, BGIOSGA030593, BGIOSGA030594, BGIOSGA030595, BGIOSGA030596,
BGIOSGA030598, BGIOSGA030600, BGIOSGA030602, BGIOSGA030603, BGIOSGA030605, BGIOSGA030607, BGIOSGA030609, BGIOSGA030610, BGIOSGA030614, BGIOSGA030615, BGIOSGA030617, BGIOSGA030618, BGIOSGA030620, BGIOSGA030621, BGIOSGA030624, BGIOSGA030626, BGIOSGA030627, BGIOSGA030628, BGIOSGA030630, BGIOSGA030631, BGIOSGA030634, BGIOSGA030636, BGIOSGA030640, BGIOSGA030641, BGIOSGA030642,
BGIOSGA030643, BGIOSGA030644, BGIOSGA030645, BGIOSGA030646, BGIOSGA030649, BGIOSGA030652, BGIOSGA030654, BGIOSGA030655, BGIOSGA030658, BGIOSGA030659, BGIOSGA030660, BGIOSGA030664, BGIOSGA030667, BGIOSGA030668, BGIOSGA030669, BGIOSGA030670, BGIOSGA030671, BGIOSGA030673, BGIOSGA030675, BGIOSGA030677, BGIOSGA030679, BGIOSGA030681, BGIOSGA030684, BGIOSGA030685, BGIOSGA030689,
BGIOSGA030690, BGIOSGA030692, BGIOSGA030695, BGIOSGA030699, BGIOSGA030700, BGIOSGA030701, BGIOSGA030704, BGIOSGA030706, BGIOSGA030707, BGIOSGA030715, BGIOSGA030716, BGIOSGA030717, BGIOSGA030718, BGIOSGA030719, BGIOSGA030720, BGIOSGA030722, BGIOSGA030727, BGIOSGA030732, BGIOSGA030733, BGIOSGA030734, BGIOSGA030736, BGIOSGA030738, BGIOSGA030739, BGIOSGA030741, BGIOSGA030742,
BGIOSGA030744, BGIOSGA030745, BGIOSGA030747, BGIOSGA030749, BGIOSGA030750, BGIOSGA030751, BGIOSGA030754, BGIOSGA030757, BGIOSGA030758, BGIOSGA030759, BGIOSGA030764, BGIOSGA030768, BGIOSGA030770, BGIOSGA030772, BGIOSGA030776, BGIOSGA030779, BGIOSGA030780, BGIOSGA030781, BGIOSGA030782, BGIOSGA030783, BGIOSGA030784, BGIOSGA030785, BGIOSGA030790, BGIOSGA030794, BGIOSGA030795,
BGIOSGA030796, BGIOSGA030800, BGIOSGA030801, BGIOSGA030802, BGIOSGA030803, BGIOSGA030804, BGIOSGA030806, BGIOSGA030809, BGIOSGA030810, BGIOSGA030811, BGIOSGA030816, BGIOSGA030818, BGIOSGA030822, BGIOSGA030823, BGIOSGA030827, BGIOSGA030828, BGIOSGA030830, BGIOSGA030831, BGIOSGA030833, BGIOSGA030835, BGIOSGA030837, BGIOSGA030838, BGIOSGA030839, BGIOSGA030843, BGIOSGA030844,
BGIOSGA030847, BGIOSGA030848, BGIOSGA030849, BGIOSGA030852, BGIOSGA030853, BGIOSGA030854, BGIOSGA030858, BGIOSGA030862, BGIOSGA030863, BGIOSGA030864, BGIOSGA030865, BGIOSGA030867, BGIOSGA030869, BGIOSGA030870, BGIOSGA030871, BGIOSGA030872, BGIOSGA030877, BGIOSGA030878, BGIOSGA030880, BGIOSGA030881, BGIOSGA030882, BGIOSGA030883, BGIOSGA030884, BGIOSGA030888, BGIOSGA030890,
BGIOSGA030891, BGIOSGA030893, BGIOSGA030894, BGIOSGA030895, BGIOSGA030898, BGIOSGA030899, BGIOSGA030900, BGIOSGA030901, BGIOSGA030907, BGIOSGA030909, BGIOSGA030913, BGIOSGA030921, BGIOSGA030924, BGIOSGA030925, BGIOSGA030926, BGIOSGA030929, BGIOSGA030932, BGIOSGA030934, BGIOSGA030936, BGIOSGA030939, BGIOSGA030940, BGIOSGA030941, BGIOSGA030942, BGIOSGA030944, BGIOSGA030950,
BGIOSGA030955, BGIOSGA030959, BGIOSGA030961, BGIOSGA030962, BGIOSGA030963, BGIOSGA030964, BGIOSGA030965, BGIOSGA030966, BGIOSGA030969, BGIOSGA030970, BGIOSGA030971, BGIOSGA030972, BGIOSGA030973, BGIOSGA030974, BGIOSGA030975, BGIOSGA030976, BGIOSGA030978, BGIOSGA030979, BGIOSGA030983, BGIOSGA030988, BGIOSGA030996, BGIOSGA030999, BGIOSGA031001, BGIOSGA031003, BGIOSGA031004,
BGIOSGA031008, BGIOSGA031009, BGIOSGA031010, BGIOSGA031013, BGIOSGA031014, BGIOSGA031015, BGIOSGA031017, BGIOSGA031019, BGIOSGA031020, BGIOSGA031022, BGIOSGA031024, BGIOSGA031025, BGIOSGA031027, BGIOSGA031029, BGIOSGA031030, BGIOSGA031031, BGIOSGA031034, BGIOSGA031035, BGIOSGA031036, BGIOSGA031037, BGIOSGA031038, BGIOSGA031042, BGIOSGA031047, BGIOSGA031048, BGIOSGA031049,
BGIOSGA031050, BGIOSGA031053, BGIOSGA031054, BGIOSGA031055, BGIOSGA031056, BGIOSGA031057, BGIOSGA031058, BGIOSGA031059, BGIOSGA031060, BGIOSGA031064, BGIOSGA031066, BGIOSGA031067, BGIOSGA031071, BGIOSGA031072, BGIOSGA031074, BGIOSGA031077, BGIOSGA031080, BGIOSGA031081, BGIOSGA031082, BGIOSGA031083, BGIOSGA031086, BGIOSGA031087, BGIOSGA031088, BGIOSGA031090, BGIOSGA031091,
BGIOSGA031093, BGIOSGA031096, BGIOSGA031097, BGIOSGA031100, BGIOSGA031105, BGIOSGA031107, BGIOSGA031108, BGIOSGA031109, BGIOSGA031113, BGIOSGA031118, BGIOSGA031119, BGIOSGA031120, BGIOSGA031121, BGIOSGA031122, BGIOSGA031124, BGIOSGA031125, BGIOSGA031126, BGIOSGA031127, BGIOSGA031128, BGIOSGA031130, BGIOSGA031131, BGIOSGA031132, BGIOSGA031136, BGIOSGA031141, BGIOSGA031142,
BGIOSGA031143, BGIOSGA031145, BGIOSGA031147, BGIOSGA031151, BGIOSGA031153, BGIOSGA031156, BGIOSGA031158, BGIOSGA031162, BGIOSGA031163, BGIOSGA031164, BGIOSGA031166, BGIOSGA031168, BGIOSGA031170, BGIOSGA031172, BGIOSGA031173, BGIOSGA031175, BGIOSGA031176, BGIOSGA031177, BGIOSGA031178, BGIOSGA031182, BGIOSGA031184, BGIOSGA031186, BGIOSGA031187, BGIOSGA031189, BGIOSGA031196,
BGIOSGA031204, BGIOSGA031206, BGIOSGA031207, BGIOSGA031208, BGIOSGA031209, BGIOSGA031210, BGIOSGA031214, BGIOSGA031221, BGIOSGA031222, BGIOSGA031227, BGIOSGA031231, BGIOSGA031233, BGIOSGA031234, BGIOSGA031239, BGIOSGA031240, BGIOSGA031242, BGIOSGA031243, BGIOSGA031244, BGIOSGA031245, BGIOSGA031249, BGIOSGA031252, BGIOSGA031254, BGIOSGA031259, BGIOSGA031261, BGIOSGA031263,
BGIOSGA031265, BGIOSGA031268, BGIOSGA031273, BGIOSGA031276, BGIOSGA031277, BGIOSGA031281, BGIOSGA031282, BGIOSGA031287, BGIOSGA031290, BGIOSGA031297, BGIOSGA031298, BGIOSGA031299, BGIOSGA031301, BGIOSGA031303, BGIOSGA031305, BGIOSGA031306, BGIOSGA031308, BGIOSGA031309, BGIOSGA031317, BGIOSGA031318, BGIOSGA031319, BGIOSGA031320, BGIOSGA031323, BGIOSGA031325, BGIOSGA031327,
BGIOSGA031328, BGIOSGA031329, BGIOSGA031331, BGIOSGA031333, BGIOSGA031334, BGIOSGA031335, BGIOSGA031337, BGIOSGA031341, BGIOSGA031343, BGIOSGA031345, BGIOSGA031347, BGIOSGA031351, BGIOSGA031354, BGIOSGA031356, BGIOSGA031358, BGIOSGA031363, BGIOSGA031365, BGIOSGA031367, BGIOSGA031368, BGIOSGA031373, BGIOSGA031374, BGIOSGA031375, BGIOSGA031376, BGIOSGA031377, BGIOSGA031381,
BGIOSGA031382, BGIOSGA031384, BGIOSGA031387, BGIOSGA031388, BGIOSGA031389, BGIOSGA031390, BGIOSGA031392, BGIOSGA031395, BGIOSGA031396, BGIOSGA031397, BGIOSGA031398, BGIOSGA031399, BGIOSGA031400, BGIOSGA031402, BGIOSGA031403, BGIOSGA031404, BGIOSGA031405, BGIOSGA031406, BGIOSGA031407, BGIOSGA031408, BGIOSGA031409, BGIOSGA031411, BGIOSGA031423, BGIOSGA031425, BGIOSGA031426,
BGIOSGA031431, BGIOSGA031432, BGIOSGA031434, BGIOSGA031436, BGIOSGA031438, BGIOSGA031439, BGIOSGA031440, BGIOSGA031443, BGIOSGA031444, BGIOSGA031448, BGIOSGA031449, BGIOSGA031451, BGIOSGA031457, BGIOSGA031458, BGIOSGA031459, BGIOSGA031464, BGIOSGA031473, BGIOSGA031475, BGIOSGA031477, BGIOSGA031480, BGIOSGA031482, BGIOSGA031483, BGIOSGA031484, BGIOSGA031486, BGIOSGA031487,
BGIOSGA031489, BGIOSGA031490, BGIOSGA031491, BGIOSGA031497, BGIOSGA031498, BGIOSGA031500, BGIOSGA031504, BGIOSGA031505, BGIOSGA031506, BGIOSGA031513, BGIOSGA031516, BGIOSGA031522, BGIOSGA031524, BGIOSGA031525, BGIOSGA031526, BGIOSGA031527, BGIOSGA031528, BGIOSGA031530, BGIOSGA031533, BGIOSGA031534, BGIOSGA031535, BGIOSGA031537, BGIOSGA031538, BGIOSGA031542, BGIOSGA031544,
BGIOSGA031549, BGIOSGA031550, BGIOSGA031552, BGIOSGA031554, BGIOSGA031555, BGIOSGA031556, BGIOSGA031558, BGIOSGA031559, BGIOSGA031563, BGIOSGA031564, BGIOSGA031566, BGIOSGA031568, BGIOSGA031569, BGIOSGA031570, BGIOSGA031572, BGIOSGA031575, BGIOSGA031576, BGIOSGA031577, BGIOSGA031579, BGIOSGA031581, BGIOSGA031585, BGIOSGA031586, BGIOSGA031587, BGIOSGA031589, BGIOSGA031590,
BGIOSGA031591, BGIOSGA031592, BGIOSGA031593, BGIOSGA031594, BGIOSGA031595, BGIOSGA031596, BGIOSGA031600, BGIOSGA031603, BGIOSGA031605, BGIOSGA031606, BGIOSGA031608, BGIOSGA031609, BGIOSGA031611, BGIOSGA031612, BGIOSGA031613, BGIOSGA031617, BGIOSGA031618, BGIOSGA031619, BGIOSGA031620, BGIOSGA031621, BGIOSGA031622, BGIOSGA031623, BGIOSGA031624, BGIOSGA031626, BGIOSGA031630,
BGIOSGA031631, BGIOSGA031633, BGIOSGA031634, BGIOSGA031636, BGIOSGA031637, BGIOSGA031649, BGIOSGA031650, BGIOSGA031651, BGIOSGA031655, BGIOSGA031657, BGIOSGA031659, BGIOSGA031660, BGIOSGA031661, BGIOSGA031662, BGIOSGA031663, BGIOSGA031664, BGIOSGA031667, BGIOSGA031669, BGIOSGA031670, BGIOSGA031671, BGIOSGA031677, BGIOSGA031678, BGIOSGA031679, BGIOSGA031680, BGIOSGA031682,
BGIOSGA031683, BGIOSGA031684, BGIOSGA031687, BGIOSGA031689, BGIOSGA031690, BGIOSGA031691, BGIOSGA031697, BGIOSGA031699, BGIOSGA031700, BGIOSGA031702, BGIOSGA031703, BGIOSGA031706, BGIOSGA031708, BGIOSGA031716, BGIOSGA031724, BGIOSGA031728, BGIOSGA031729, BGIOSGA031731, BGIOSGA031733, BGIOSGA031734, BGIOSGA031735, BGIOSGA031737, BGIOSGA031743, BGIOSGA031745, BGIOSGA031746,
BGIOSGA031748, BGIOSGA031752, BGIOSGA031754, BGIOSGA031756, BGIOSGA031758, BGIOSGA031766, BGIOSGA031767, BGIOSGA031769, BGIOSGA031770, BGIOSGA031772, BGIOSGA031776, BGIOSGA031779, BGIOSGA031780, BGIOSGA031781, BGIOSGA031782, BGIOSGA031789, BGIOSGA031792, BGIOSGA031799, BGIOSGA031804, BGIOSGA031816, BGIOSGA031820, BGIOSGA031824, BGIOSGA031827, BGIOSGA031828, BGIOSGA031829,
BGIOSGA031833, BGIOSGA031837, BGIOSGA031838, BGIOSGA031840, BGIOSGA031841, BGIOSGA031846, BGIOSGA031847, BGIOSGA031848, BGIOSGA031849, BGIOSGA031850, BGIOSGA031851, BGIOSGA031852, BGIOSGA031857, BGIOSGA031858, BGIOSGA031862, BGIOSGA031863, BGIOSGA031865, BGIOSGA031867, BGIOSGA031868, BGIOSGA031871, BGIOSGA031873, BGIOSGA031877, BGIOSGA031878, BGIOSGA031881, BGIOSGA031882,
BGIOSGA031883, BGIOSGA031884, BGIOSGA031885, BGIOSGA031888, BGIOSGA031891, BGIOSGA031892, BGIOSGA031897, BGIOSGA031898, BGIOSGA031899, BGIOSGA031901, BGIOSGA031902, BGIOSGA031904, BGIOSGA031905, BGIOSGA031906, BGIOSGA031913, BGIOSGA031915, BGIOSGA031916, BGIOSGA031918, BGIOSGA031926, BGIOSGA031928, BGIOSGA031931, BGIOSGA031934, BGIOSGA031935, BGIOSGA031938, BGIOSGA031939,
BGIOSGA031940, BGIOSGA031942, BGIOSGA031943, BGIOSGA031945, BGIOSGA031946, BGIOSGA031956, BGIOSGA031959, BGIOSGA031960, BGIOSGA031961, BGIOSGA031963, BGIOSGA031965, BGIOSGA031966, BGIOSGA031967, BGIOSGA031968, BGIOSGA031969, BGIOSGA031971, BGIOSGA031972, BGIOSGA031973, BGIOSGA031975, BGIOSGA031979, BGIOSGA031983, BGIOSGA031984, BGIOSGA031986, BGIOSGA031987, BGIOSGA031988,
BGIOSGA031990, BGIOSGA031992, BGIOSGA031994, BGIOSGA031995, BGIOSGA031996, BGIOSGA031997, BGIOSGA031998, BGIOSGA031999, BGIOSGA032000, BGIOSGA032002, BGIOSGA032003, BGIOSGA032004, BGIOSGA032009, BGIOSGA032010, BGIOSGA032011, BGIOSGA032012, BGIOSGA032013, BGIOSGA032014, BGIOSGA032021, BGIOSGA032029, BGIOSGA032030, BGIOSGA032032, BGIOSGA032036, BGIOSGA032037, BGIOSGA032041,
BGIOSGA032042, BGIOSGA032043, BGIOSGA032046, BGIOSGA032048, BGIOSGA032049, BGIOSGA032052, BGIOSGA032059, BGIOSGA032060, BGIOSGA032062, BGIOSGA032063, BGIOSGA032065, BGIOSGA032066, BGIOSGA032073, BGIOSGA032074, BGIOSGA032076, BGIOSGA032082, BGIOSGA032083, BGIOSGA032085, BGIOSGA032091, BGIOSGA032095, BGIOSGA032098, BGIOSGA032104, BGIOSGA032105, BGIOSGA032106, BGIOSGA032109,
BGIOSGA032110, BGIOSGA032113, BGIOSGA032115, BGIOSGA032117, BGIOSGA032118, BGIOSGA032129, BGIOSGA032132, BGIOSGA032135, BGIOSGA032138, BGIOSGA032141, BGIOSGA032142, BGIOSGA032143, BGIOSGA032146, BGIOSGA032149, BGIOSGA032152, BGIOSGA032153, BGIOSGA032158, BGIOSGA032160, BGIOSGA032161, BGIOSGA032162, BGIOSGA032164, BGIOSGA032165, BGIOSGA032169, BGIOSGA032175, BGIOSGA032179,
BGIOSGA032183, BGIOSGA032201, BGIOSGA032204, BGIOSGA032205, BGIOSGA032207, BGIOSGA032209, BGIOSGA032211, BGIOSGA032212, BGIOSGA032214, BGIOSGA032219, BGIOSGA032220, BGIOSGA032223, BGIOSGA032226, BGIOSGA032228, BGIOSGA032231, BGIOSGA032243, BGIOSGA032246, BGIOSGA032251, BGIOSGA032252, BGIOSGA032253, BGIOSGA032254, BGIOSGA032256, BGIOSGA032257, BGIOSGA032262, BGIOSGA032263,
BGIOSGA032270, BGIOSGA032272, BGIOSGA032275, BGIOSGA032276, BGIOSGA032277, BGIOSGA032278, BGIOSGA032281, BGIOSGA032282, BGIOSGA032284, BGIOSGA032286, BGIOSGA032291, BGIOSGA032292, BGIOSGA032293, BGIOSGA032294, BGIOSGA032295, BGIOSGA032299, BGIOSGA032300, BGIOSGA032301, BGIOSGA032303, BGIOSGA032304, BGIOSGA032311, BGIOSGA032313, BGIOSGA032314, BGIOSGA032315, BGIOSGA032316,
BGIOSGA032317, BGIOSGA032319, BGIOSGA032321, BGIOSGA032330, BGIOSGA032331, BGIOSGA032333, BGIOSGA032340, BGIOSGA032341, BGIOSGA032354, BGIOSGA032359, BGIOSGA032360, BGIOSGA032368, BGIOSGA032370, BGIOSGA032373, BGIOSGA032377, BGIOSGA032378, BGIOSGA032380, BGIOSGA032381, BGIOSGA032385, BGIOSGA032386, BGIOSGA032387, BGIOSGA032389, BGIOSGA032397, BGIOSGA032403, BGIOSGA032405,
BGIOSGA032408, BGIOSGA032411, BGIOSGA032412, BGIOSGA032413, BGIOSGA032425, BGIOSGA032426, BGIOSGA032428, BGIOSGA032436, BGIOSGA032441, BGIOSGA032442, BGIOSGA032444, BGIOSGA032448, BGIOSGA032449, BGIOSGA032450, BGIOSGA032453, BGIOSGA032457, BGIOSGA032461, BGIOSGA032462, BGIOSGA032464, BGIOSGA032465, BGIOSGA032468, BGIOSGA032469, BGIOSGA032472, BGIOSGA032484, BGIOSGA032496,
BGIOSGA032497, BGIOSGA032498, BGIOSGA032501, BGIOSGA032502, BGIOSGA032507, BGIOSGA032509, BGIOSGA032511, BGIOSGA032512, BGIOSGA032513, BGIOSGA032515, BGIOSGA032517, BGIOSGA032518, BGIOSGA032522, BGIOSGA032529, BGIOSGA032530, BGIOSGA032534, BGIOSGA032536, BGIOSGA032538, BGIOSGA032539, BGIOSGA032543, BGIOSGA032544, BGIOSGA032545, BGIOSGA032546, BGIOSGA032547, BGIOSGA032549,
BGIOSGA032551, BGIOSGA032552, BGIOSGA032553, BGIOSGA032555, BGIOSGA032557, BGIOSGA032560, BGIOSGA032566, BGIOSGA032567, BGIOSGA032571, BGIOSGA032573, BGIOSGA032580, BGIOSGA032584, BGIOSGA032587, BGIOSGA032588, BGIOSGA032589, BGIOSGA032590, BGIOSGA032592, BGIOSGA032594, BGIOSGA032595, BGIOSGA032597, BGIOSGA032598, BGIOSGA032604, BGIOSGA032607, BGIOSGA032610, BGIOSGA032613,
BGIOSGA032614, BGIOSGA032615, BGIOSGA032620, BGIOSGA032621, BGIOSGA032624, BGIOSGA032626, BGIOSGA032629, BGIOSGA032635, BGIOSGA032637, BGIOSGA032638, BGIOSGA032640, BGIOSGA032642, BGIOSGA032643, BGIOSGA032644, BGIOSGA032649, BGIOSGA032656, BGIOSGA032657, BGIOSGA032661, BGIOSGA032665, BGIOSGA032666, BGIOSGA032668, BGIOSGA032670, BGIOSGA032672, BGIOSGA032674, BGIOSGA032676,
BGIOSGA032679, BGIOSGA032682, BGIOSGA032683, BGIOSGA032684, BGIOSGA032685, BGIOSGA032690, BGIOSGA032691, BGIOSGA032692, BGIOSGA032695, BGIOSGA032696, BGIOSGA032697, BGIOSGA032702, BGIOSGA032703, BGIOSGA032704, BGIOSGA032709, BGIOSGA032727, BGIOSGA032729, BGIOSGA032735, BGIOSGA032738, BGIOSGA032740, BGIOSGA032742, BGIOSGA032744, BGIOSGA032745, BGIOSGA032746, BGIOSGA032750,
BGIOSGA032759, BGIOSGA032760, BGIOSGA032762, BGIOSGA032767, BGIOSGA032768, BGIOSGA032773, BGIOSGA032778, BGIOSGA032782, BGIOSGA032787, BGIOSGA032789, BGIOSGA032790, BGIOSGA032792, BGIOSGA032795, BGIOSGA032796, BGIOSGA032797, BGIOSGA032802, BGIOSGA032803, BGIOSGA032809, BGIOSGA032810, BGIOSGA032811, BGIOSGA032813, BGIOSGA032814, BGIOSGA032815, BGIOSGA032819, BGIOSGA032820,
BGIOSGA032822, BGIOSGA032823, BGIOSGA032824, BGIOSGA032825, BGIOSGA032826, BGIOSGA032827, BGIOSGA032829, BGIOSGA032830, BGIOSGA032831, BGIOSGA032833, BGIOSGA032836, BGIOSGA032838, BGIOSGA032839, BGIOSGA032850, BGIOSGA032856, BGIOSGA032858, BGIOSGA032869, BGIOSGA032870, BGIOSGA032871, BGIOSGA032872, BGIOSGA032873, BGIOSGA032875, BGIOSGA032876, BGIOSGA032877, BGIOSGA032879,
BGIOSGA032880, BGIOSGA032882, BGIOSGA032883, BGIOSGA032884, BGIOSGA032885, BGIOSGA032886, BGIOSGA032888, BGIOSGA032889, BGIOSGA032890, BGIOSGA032893, BGIOSGA032895, BGIOSGA032897, BGIOSGA032899, BGIOSGA032900, BGIOSGA032902, BGIOSGA032904, BGIOSGA032906, BGIOSGA032908, BGIOSGA032910, BGIOSGA032912, BGIOSGA032925, BGIOSGA032927, BGIOSGA032930, BGIOSGA032931, BGIOSGA032932,
BGIOSGA032933, BGIOSGA032934, BGIOSGA032935, BGIOSGA032939, BGIOSGA032944, BGIOSGA032947, BGIOSGA032948, BGIOSGA032949, BGIOSGA032955, BGIOSGA032959, BGIOSGA032960, BGIOSGA032961, BGIOSGA032963, BGIOSGA032964, BGIOSGA032966, BGIOSGA032969, BGIOSGA032970, BGIOSGA032971, BGIOSGA032972, BGIOSGA032974, BGIOSGA032975, BGIOSGA032976, BGIOSGA032977, BGIOSGA032980, BGIOSGA032981,
BGIOSGA032982, BGIOSGA032983, BGIOSGA032985, BGIOSGA032986, BGIOSGA032987, BGIOSGA032989, BGIOSGA032996, BGIOSGA032997, BGIOSGA032999, BGIOSGA033000, BGIOSGA033003, BGIOSGA033007, BGIOSGA033010, BGIOSGA033011, BGIOSGA033014, BGIOSGA033017, BGIOSGA033018, BGIOSGA033021, BGIOSGA033025, BGIOSGA033026, BGIOSGA033027, BGIOSGA033029, BGIOSGA033030, BGIOSGA033031, BGIOSGA033032,
BGIOSGA033033, BGIOSGA033034, BGIOSGA033035, BGIOSGA033036, BGIOSGA033040, BGIOSGA033043, BGIOSGA033044, BGIOSGA033045, BGIOSGA033046, BGIOSGA033047, BGIOSGA033048, BGIOSGA033050, BGIOSGA033052, BGIOSGA033053, BGIOSGA033055, BGIOSGA033058, BGIOSGA033072, BGIOSGA033073, BGIOSGA033074, BGIOSGA033075, BGIOSGA033076, BGIOSGA033077, BGIOSGA033083, BGIOSGA033085, BGIOSGA033086,
BGIOSGA033087, BGIOSGA033088, BGIOSGA033089, BGIOSGA033090, BGIOSGA033094, BGIOSGA033095, BGIOSGA033097, BGIOSGA033098, BGIOSGA033099, BGIOSGA033102, BGIOSGA033103, BGIOSGA033104, BGIOSGA033106, BGIOSGA033109, BGIOSGA033111, BGIOSGA033112, BGIOSGA033114, BGIOSGA033116, BGIOSGA033117, BGIOSGA033118, BGIOSGA033119, BGIOSGA033121, BGIOSGA033123, BGIOSGA033127, BGIOSGA033128,
BGIOSGA033133, BGIOSGA033136, BGIOSGA033137, BGIOSGA033141, BGIOSGA033142, BGIOSGA033143, BGIOSGA033144, BGIOSGA033146, BGIOSGA033149, BGIOSGA033156, BGIOSGA033157, BGIOSGA033158, BGIOSGA033160, BGIOSGA033162, BGIOSGA033163, BGIOSGA033164, BGIOSGA033165, BGIOSGA033168, BGIOSGA033171, BGIOSGA033174, BGIOSGA033179, BGIOSGA033181, BGIOSGA033182, BGIOSGA033185, BGIOSGA033186,
BGIOSGA033187, BGIOSGA033188, BGIOSGA033189, BGIOSGA033193, BGIOSGA033195, BGIOSGA033197, BGIOSGA033200, BGIOSGA033201, BGIOSGA033202, BGIOSGA033203, BGIOSGA033204, BGIOSGA033208, BGIOSGA033209, BGIOSGA033210, BGIOSGA033214, BGIOSGA033215, BGIOSGA033216, BGIOSGA033217, BGIOSGA033219, BGIOSGA033220, BGIOSGA033222, BGIOSGA033224, BGIOSGA033225, BGIOSGA033226, BGIOSGA033228,
BGIOSGA033230, BGIOSGA033232, BGIOSGA033233, BGIOSGA033235, BGIOSGA033237, BGIOSGA033239, BGIOSGA033240, BGIOSGA033241, BGIOSGA033247, BGIOSGA033248, BGIOSGA033249, BGIOSGA033250, BGIOSGA033251, BGIOSGA033252, BGIOSGA033255, BGIOSGA033256, BGIOSGA033257, BGIOSGA033258, BGIOSGA033261, BGIOSGA033263, BGIOSGA033265, BGIOSGA033266, BGIOSGA033267, BGIOSGA033270, BGIOSGA033271,
BGIOSGA033273, BGIOSGA033274, BGIOSGA033275, BGIOSGA033276, BGIOSGA033277, BGIOSGA033279, BGIOSGA033280, BGIOSGA033282, BGIOSGA033283, BGIOSGA033285, BGIOSGA033286, BGIOSGA033290, BGIOSGA033291, BGIOSGA033293, BGIOSGA033296, BGIOSGA033297, BGIOSGA033298, BGIOSGA033299, BGIOSGA033300, BGIOSGA033301, BGIOSGA033302, BGIOSGA033303, BGIOSGA033305, BGIOSGA033307, BGIOSGA033308,
BGIOSGA033309, BGIOSGA033310, BGIOSGA033311, BGIOSGA033323, BGIOSGA033324, BGIOSGA033340, BGIOSGA033345, BGIOSGA033348, BGIOSGA033350, BGIOSGA033352, BGIOSGA033353, BGIOSGA033354, BGIOSGA033355, BGIOSGA033356, BGIOSGA033357, BGIOSGA033358, BGIOSGA033360, BGIOSGA033362, BGIOSGA033363, BGIOSGA033365, BGIOSGA033370, BGIOSGA033374, BGIOSGA033377, BGIOSGA033385, BGIOSGA033386,
BGIOSGA033387, BGIOSGA033388, BGIOSGA033392, BGIOSGA033394, BGIOSGA033395, BGIOSGA033396, BGIOSGA033398, BGIOSGA033399, BGIOSGA033400, BGIOSGA033401, BGIOSGA033402, BGIOSGA033403, BGIOSGA033404, BGIOSGA033406, BGIOSGA033407, BGIOSGA033410, BGIOSGA033411, BGIOSGA033414, BGIOSGA033415, BGIOSGA033417, BGIOSGA033418, BGIOSGA033419, BGIOSGA033420, BGIOSGA033421, BGIOSGA033422,
BGIOSGA033423, BGIOSGA033424, BGIOSGA033425, BGIOSGA033426, BGIOSGA033427, BGIOSGA033431, BGIOSGA033434, BGIOSGA033436, BGIOSGA033437, BGIOSGA033438, BGIOSGA033440, BGIOSGA033445, BGIOSGA033447, BGIOSGA033448, BGIOSGA033449, BGIOSGA033451, BGIOSGA033452, BGIOSGA033453, BGIOSGA033454, BGIOSGA033455, BGIOSGA033456, BGIOSGA033457, BGIOSGA033460, BGIOSGA033461, BGIOSGA033465,
BGIOSGA033466, BGIOSGA033467, BGIOSGA033468, BGIOSGA033469, BGIOSGA033471, BGIOSGA033473, BGIOSGA033478, BGIOSGA033479, BGIOSGA033480, BGIOSGA033482, BGIOSGA033483, BGIOSGA033485, BGIOSGA033486, BGIOSGA033487, BGIOSGA033488, BGIOSGA033489, BGIOSGA033490, BGIOSGA033492, BGIOSGA033493, BGIOSGA033495, BGIOSGA033496, BGIOSGA033500, BGIOSGA033509, BGIOSGA033514, BGIOSGA033516,
BGIOSGA033518, BGIOSGA033523, BGIOSGA033525, BGIOSGA033527, BGIOSGA033529, BGIOSGA033530, BGIOSGA033554, BGIOSGA033556, BGIOSGA033560, BGIOSGA033561, BGIOSGA033563, BGIOSGA033568, BGIOSGA033571, BGIOSGA033572, BGIOSGA033579, BGIOSGA033586, BGIOSGA033587, BGIOSGA033599, BGIOSGA033600, BGIOSGA033602, BGIOSGA033603, BGIOSGA033608, BGIOSGA033609, BGIOSGA033611, BGIOSGA033612,
BGIOSGA033613, BGIOSGA033614, BGIOSGA033615, BGIOSGA033616, BGIOSGA033626, BGIOSGA033627, BGIOSGA033633, BGIOSGA033634, BGIOSGA033643, BGIOSGA033644, BGIOSGA033645, BGIOSGA033647, BGIOSGA033656, BGIOSGA033657, BGIOSGA033659, BGIOSGA033661, BGIOSGA033662, BGIOSGA033663, BGIOSGA033668, BGIOSGA033671, BGIOSGA033673, BGIOSGA033679, BGIOSGA033680, BGIOSGA033688, BGIOSGA033689,
BGIOSGA033693, BGIOSGA033701, BGIOSGA033703, BGIOSGA033704, BGIOSGA033705, BGIOSGA033706, BGIOSGA033707, BGIOSGA033710, BGIOSGA033711, BGIOSGA033712, BGIOSGA033713, BGIOSGA033719, BGIOSGA033721, BGIOSGA033727, BGIOSGA033729, BGIOSGA033730, BGIOSGA033732, BGIOSGA033733, BGIOSGA033734, BGIOSGA033738, BGIOSGA033739, BGIOSGA033740, BGIOSGA033741, BGIOSGA033743, BGIOSGA033746,
BGIOSGA033747, BGIOSGA033749, BGIOSGA033750, BGIOSGA033751, BGIOSGA033755, BGIOSGA033758, BGIOSGA033759, BGIOSGA033763, BGIOSGA033765, BGIOSGA033769, BGIOSGA033770, BGIOSGA033771, BGIOSGA033772, BGIOSGA033773, BGIOSGA033775, BGIOSGA033786, BGIOSGA033788, BGIOSGA033792, BGIOSGA033793, BGIOSGA033796, BGIOSGA033798, BGIOSGA033800, BGIOSGA033801, BGIOSGA033802, BGIOSGA033805,
BGIOSGA033806, BGIOSGA033810, BGIOSGA033811, BGIOSGA033814, BGIOSGA033816, BGIOSGA033818, BGIOSGA033820, BGIOSGA033821, BGIOSGA033822, BGIOSGA033824, BGIOSGA033825, BGIOSGA033827, BGIOSGA033828, BGIOSGA033829, BGIOSGA033832, BGIOSGA033833, BGIOSGA033834, BGIOSGA033835, BGIOSGA033837, BGIOSGA033838, BGIOSGA033840, BGIOSGA033843, BGIOSGA033847, BGIOSGA033848, BGIOSGA033851,
BGIOSGA033852, BGIOSGA033853, BGIOSGA033857, BGIOSGA033858, BGIOSGA033861, BGIOSGA033864, BGIOSGA033867, BGIOSGA033870, BGIOSGA033872, BGIOSGA033874, BGIOSGA033875, BGIOSGA033877, BGIOSGA033878, BGIOSGA033882, BGIOSGA033883, BGIOSGA033884, BGIOSGA033885, BGIOSGA033888, BGIOSGA033891, BGIOSGA033892, BGIOSGA033893, BGIOSGA033896, BGIOSGA033898, BGIOSGA033900, BGIOSGA033901,
BGIOSGA033903, BGIOSGA033904, BGIOSGA033915, BGIOSGA033916, BGIOSGA033926, BGIOSGA033928, BGIOSGA033933, BGIOSGA033934, BGIOSGA033935, BGIOSGA033936, BGIOSGA033937, BGIOSGA033938, BGIOSGA033942, BGIOSGA033951, BGIOSGA033955, BGIOSGA033959, BGIOSGA033962, BGIOSGA033976, BGIOSGA033978, BGIOSGA033979, BGIOSGA033980, BGIOSGA033981, BGIOSGA033982, BGIOSGA033987, BGIOSGA033988,
BGIOSGA033990, BGIOSGA033992, BGIOSGA033994, BGIOSGA033995, BGIOSGA033997, BGIOSGA034006, BGIOSGA034016, BGIOSGA034017, BGIOSGA034022, BGIOSGA034024, BGIOSGA034025, BGIOSGA034031, BGIOSGA034035, BGIOSGA034039, BGIOSGA034042, BGIOSGA034043, BGIOSGA034044, BGIOSGA034045, BGIOSGA034046, BGIOSGA034047, BGIOSGA034048, BGIOSGA034049, BGIOSGA034056, BGIOSGA034065, BGIOSGA034068,
BGIOSGA034069, BGIOSGA034081, BGIOSGA034082, BGIOSGA034083, BGIOSGA034085, BGIOSGA034087, BGIOSGA034088, BGIOSGA034091, BGIOSGA034092, BGIOSGA034093, BGIOSGA034099, BGIOSGA034107, BGIOSGA034108, BGIOSGA034112, BGIOSGA034113, BGIOSGA034117, BGIOSGA034131, BGIOSGA034142, BGIOSGA034143, BGIOSGA034151, BGIOSGA034152, BGIOSGA034158, BGIOSGA034164, BGIOSGA034165, BGIOSGA034171,
BGIOSGA034172, BGIOSGA034174, BGIOSGA034177, BGIOSGA034178, BGIOSGA034179, BGIOSGA034181, BGIOSGA034189, BGIOSGA034192, BGIOSGA034193, BGIOSGA034195, BGIOSGA034196, BGIOSGA034197, BGIOSGA034201, BGIOSGA034204, BGIOSGA034205, BGIOSGA034214, BGIOSGA034216, BGIOSGA034217, BGIOSGA034220, BGIOSGA034222, BGIOSGA034226, BGIOSGA034227, BGIOSGA034229, BGIOSGA034231, BGIOSGA034232,
BGIOSGA034235, BGIOSGA034240, BGIOSGA034241, BGIOSGA034246, BGIOSGA034250, BGIOSGA034255, BGIOSGA034260, BGIOSGA034262, BGIOSGA034265, BGIOSGA034266, BGIOSGA034267, BGIOSGA034274, BGIOSGA034279, BGIOSGA034281, BGIOSGA034282, BGIOSGA034284, BGIOSGA034291, BGIOSGA034292, BGIOSGA034293, BGIOSGA034295, BGIOSGA034311, BGIOSGA034314, BGIOSGA034315, BGIOSGA034316, BGIOSGA034320,
BGIOSGA034324, BGIOSGA034330, BGIOSGA034332, BGIOSGA034339, BGIOSGA034340, BGIOSGA034341, BGIOSGA034345, BGIOSGA034348, BGIOSGA034354, BGIOSGA034355, BGIOSGA034356, BGIOSGA034359, BGIOSGA034360, BGIOSGA034364, BGIOSGA034365, BGIOSGA034366, BGIOSGA034367, BGIOSGA034371, BGIOSGA034372, BGIOSGA034375, BGIOSGA034378, BGIOSGA034382, BGIOSGA034383, BGIOSGA034384, BGIOSGA034394,
BGIOSGA034395, BGIOSGA034396, BGIOSGA034397, BGIOSGA034398, BGIOSGA034401, BGIOSGA034402, BGIOSGA034404, BGIOSGA034405, BGIOSGA034406, BGIOSGA034409, BGIOSGA034410, BGIOSGA034412, BGIOSGA034413, BGIOSGA034416, BGIOSGA034417, BGIOSGA034418, BGIOSGA034419, BGIOSGA034420, BGIOSGA034423, BGIOSGA034428, BGIOSGA034431, BGIOSGA034432, BGIOSGA034435, BGIOSGA034437, BGIOSGA034438,
BGIOSGA034441, BGIOSGA034443, BGIOSGA034444, BGIOSGA034445, BGIOSGA034447, BGIOSGA034453, BGIOSGA034454, BGIOSGA034460, BGIOSGA034462, BGIOSGA034463, BGIOSGA034466, BGIOSGA034467, BGIOSGA034469, BGIOSGA034470, BGIOSGA034474, BGIOSGA034476, BGIOSGA034477, BGIOSGA034478, BGIOSGA034482, BGIOSGA034487, BGIOSGA034488, BGIOSGA034489, BGIOSGA034490, BGIOSGA034491, BGIOSGA034497,
BGIOSGA034498, BGIOSGA034500, BGIOSGA034501, BGIOSGA034502, BGIOSGA034509, BGIOSGA034512, BGIOSGA034513, BGIOSGA034515, BGIOSGA034516, BGIOSGA034517, BGIOSGA034526, BGIOSGA034528, BGIOSGA034529, BGIOSGA034530, BGIOSGA034534, BGIOSGA034538, BGIOSGA034539, BGIOSGA034540, BGIOSGA034541, BGIOSGA034542, BGIOSGA034546, BGIOSGA034547, BGIOSGA034551, BGIOSGA034552, BGIOSGA034553,
BGIOSGA034554, BGIOSGA034555, BGIOSGA034561, BGIOSGA034562, BGIOSGA034563, BGIOSGA034570, BGIOSGA034576, BGIOSGA034578, BGIOSGA034583, BGIOSGA034584, BGIOSGA034585, BGIOSGA034586, BGIOSGA034587, BGIOSGA034590, BGIOSGA034592, BGIOSGA034593, BGIOSGA034599, BGIOSGA034600, BGIOSGA034602, BGIOSGA034603, BGIOSGA034604, BGIOSGA034605, BGIOSGA034606, BGIOSGA034614, BGIOSGA034620,
BGIOSGA034625, BGIOSGA034627, BGIOSGA034628, BGIOSGA034630, BGIOSGA034631, BGIOSGA034641, BGIOSGA034644, BGIOSGA034648, BGIOSGA034649, BGIOSGA034650, BGIOSGA034651, BGIOSGA034652, BGIOSGA034653, BGIOSGA034655, BGIOSGA034656, BGIOSGA034658, BGIOSGA034663, BGIOSGA034664, BGIOSGA034665, BGIOSGA034666, BGIOSGA034668, BGIOSGA034670, BGIOSGA034673, BGIOSGA034674, BGIOSGA034679,
BGIOSGA034680, BGIOSGA034681, BGIOSGA034685, BGIOSGA034686, BGIOSGA034687, BGIOSGA034689, BGIOSGA034690, BGIOSGA034697, BGIOSGA034698, BGIOSGA034699, BGIOSGA034703, BGIOSGA034704, BGIOSGA034708, BGIOSGA034718, BGIOSGA034719, BGIOSGA034723, BGIOSGA034725, BGIOSGA034729, BGIOSGA034737, BGIOSGA034745, BGIOSGA034748, BGIOSGA034749, BGIOSGA034750, BGIOSGA034753, BGIOSGA034759,
BGIOSGA034764, BGIOSGA034767, BGIOSGA034768, BGIOSGA034769, BGIOSGA034773, BGIOSGA034779, BGIOSGA034784, BGIOSGA034786, BGIOSGA034787, BGIOSGA034788, BGIOSGA034793, BGIOSGA034794, BGIOSGA034795, BGIOSGA034797, BGIOSGA034800, BGIOSGA034801, BGIOSGA034803, BGIOSGA034804, BGIOSGA034805, BGIOSGA034806, BGIOSGA034807, BGIOSGA034809, BGIOSGA034810, BGIOSGA034811, BGIOSGA034813,
BGIOSGA034817, BGIOSGA034818, BGIOSGA034819, BGIOSGA034821, BGIOSGA034823, BGIOSGA034825, BGIOSGA034827, BGIOSGA034828, BGIOSGA034829, BGIOSGA034830, BGIOSGA034831, BGIOSGA034835, BGIOSGA034838, BGIOSGA034841, BGIOSGA034844, BGIOSGA034845, BGIOSGA034846, BGIOSGA034847, BGIOSGA034848, BGIOSGA034853, BGIOSGA034854, BGIOSGA034856, BGIOSGA034860, BGIOSGA034869, BGIOSGA034873

Regulon: BGIOSGA011298 targets
